L-arginine biosynthesis in Aeromonas hydrophila subsp. hydrophila ATCC 7966

Class: Amino-acid biosynthesis. Proteins placed by automatic annotation (unreviewed entries).

Sub-pathway: N(2)-acetyl-L-ornithine from L-glutamate
Step 4 of 4: acetylornithine transaminase (EC 2.6.1.11). Genes: argD (AHA_3180, A0KN20)
  N(2)-acetyl-L-ornithine + 2-oxoglutarate = N-acetyl-L-glutamate 5-semialdehyde + L-glutamate [RHEA:18049]

Sub-pathway: carbamoyl phosphate from bicarbonate
Step 1 of 1: carbamoyl-phosphate synthase (glutamine-hydrolyzing) (EC 6.3.5.5). Genes: carA (AHA_2724, A0KLT1)
  hydrogencarbonate + L-glutamine + 2 ATP + H2O = carbamoyl phosphate + L-glutamate + 2 ADP + phosphate + 2 H(+) [RHEA:18633]
  L-glutamine + H2O = L-glutamate + NH4(+) [RHEA:15889]
Step 1 of 1: carbamoyl-phosphate synthase (glutamine-hydrolyzing) (EC 6.3.5.5); carbamoyl-phosphate synthase (ammonia) (EC 6.3.4.16). Genes: carB (AHA_2723, A0KLT0)
  hydrogencarbonate + L-glutamine + 2 ATP + H2O = carbamoyl phosphate + L-glutamate + 2 ADP + phosphate + 2 H(+) [RHEA:18633]
  hydrogencarbonate + NH4(+) + 2 ATP = carbamoyl phosphate + 2 ADP + phosphate + 2 H(+) [RHEA:18029]

Not placed at a step:
Other members. Genes: argR (AHA_4089, A0KQG2)
